External stimuli response > light > red/far red light > substrate adaptor module of CUL4-DDB1 ubiquitin ligase complex
Lotus japonicus, MapMan bin assignment (PLAZA 5.0)

Identifier: 26.1.1.3
Parent bin: External stimuli response > light > red/far red light
Child terms with annotated genes: External stimuli response > light > red/far red light > substrate adaptor module of CUL4-DDB1 ubiquitin ligase complex > component COP1 (1); External stimuli response > light > red/far red light > substrate adaptor module of CUL4-DDB1 ubiquitin ligase complex > regulator component SPA (3)

External stimuli response > light > red/far red light > substrate adaptor module of CUL4-DDB1 ubiquitin ligase complex > component COP1 (1):
- LjContig00029g0026581

External stimuli response > light > red/far red light > substrate adaptor module of CUL4-DDB1 ubiquitin ligase complex > regulator component SPA (3):
Lj3g0024238, Lj3g0014884, LjContig00312_ERROPOS870357g0004768
